Organism: Homo sapiens

Predicted complexes listed under this subunit:
1. [this subunit], ACMSD [hu.MAP2]
2. [this subunit], EID2B, MAGEE1 [hu.MAP3]
3. [this subunit], FAM124A, NBEA [hu.MAP3]
4. [this subunit], RBM48, FAM124A, NBEA [hu.MAP3]
5. [this subunit], RD3, FAM124A, NBEA, RNF32 [hu.MAP3]

Subunit: YJEFN3